A KEGG organism pathway
Organism: Tistrella mobilis (Prokaryotes > Bacteria > Alphaproteobacteria > Tistrella)
Genes are placed on KEGG's reference pathway by orthology. The organism may not use every step.

Genes:
* TMO_a0312: Ku domain-containing protein [K10979]
* TMO_a0311: DNA ligase D [K01971; EC 6.5.1.1]

Name of this pathway: Non-homologous end-joining - Tistrella mobilis
KEGG pathway tmo03450
Class: Genetic Information Processing > Replication and repair
